A KEGG organism pathway
Organism: Pseudomonas fitomaticsae (Prokaryotes > Bacteria > other Gammaproteobacteria > Pseudomonas)
Genes are placed on KEGG's reference pathway by orthology. The organism may not use every step.

[Reaction sequence 1]
1) beta-D-Glucose 6-phosphate => D-Glucono-1,5-lactone 6-phosphate. beta-D-Glucose 6-phosphate + NADP+ <=> D-Glucono-1,5-lactone 6-phosphate + NADPH + H+ (R02736, EC 1.1.1.363, 1.1.1.49). Catalysed by glucose-6-phosphate 1-dehydrogenase: KJY40_14730, zwf (KJY40_23415). Alternatively: beta-D-Glucose 6-phosphate + NAD+ <=> D-Glucono-1,5-lactone 6-phosphate + NADH + H+ (R10907, EC 1.1.1.363). Catalysed by glucose-6-phosphate 1-dehydrogenase: KJY40_14730, zwf.
2) D-Glucono-1,5-lactone 6-phosphate => 6-Phospho-D-gluconate. D-Glucono-1,5-lactone 6-phosphate + H2O <=> 6-Phospho-D-gluconate (R02035, EC 3.1.1.31). Catalysed by 6-phosphogluconolactonase: pgl (KJY40_23410); 6-phosphogluconolactonase: KJY40_16845, KJY40_22185.
3) 6-Phospho-D-gluconate => D-Ribulose 5-phosphate. 6-Phospho-D-gluconate + NADP+ <=> D-Ribulose 5-phosphate + CO2 + NADPH + H+ (R01528, EC 1.1.1.44). Catalysed by 6-phosphogluconate dehydrogenase: gnd (KJY40_14725). Alternatively: 6-Phospho-D-gluconate + NAD+ <=> D-Ribulose 5-phosphate + CO2 + NADH + H+ (R10221, EC 1.1.1.343). Catalysed by 6-phosphogluconate dehydrogenase: gnd.
4) D-Ribulose 5-phosphate <=> D-Xylulose 5-phosphate (R01529, EC 5.1.3.1). Catalysed by ribulose-phosphate 3-epimerase: rpe (KJY40_27445).
5) From the product of step 3: D-Ribulose 5-phosphate <=> D-Ribose 5-phosphate. D-Ribose 5-phosphate <=> D-Ribulose 5-phosphate (R01056, EC 5.3.1.6). Catalysed by ribose 5-phosphate isomerase A: rpiA (KJY40_28855).
6) D-Ribose 5-phosphate + D-Xylulose 5-phosphate <=> Sedoheptulose 7-phosphate + D-Glyceraldehyde 3-phosphate. Sedoheptulose 7-phosphate + D-Glyceraldehyde 3-phosphate <=> D-Ribose 5-phosphate + D-Xylulose 5-phosphate (R01641, EC 2.2.1.1). Catalysed by transketolase: tkt (KJY40_28275).
7) Sedoheptulose 7-phosphate + D-Glyceraldehyde 3-phosphate <=> D-Erythrose 4-phosphate + D-Fructose 6-phosphate (R08575, EC 2.2.1.2). Catalysed by transaldolase: tal (KJY40_19820).
8) D-Erythrose 4-phosphate + D-Xylulose 5-phosphate <=> D-Fructose 6-phosphate + D-Glyceraldehyde 3-phosphate. D-Fructose 6-phosphate + D-Glyceraldehyde 3-phosphate <=> D-Erythrose 4-phosphate + D-Xylulose 5-phosphate (R01067, EC 2.2.1.1). Catalysed by transketolase: tkt.
9) D-Fructose 6-phosphate <=> alpha-D-Glucose 6-phosphate. alpha-D-Glucose 6-phosphate <=> D-Fructose 6-phosphate (R13199, EC 5.3.1.9). Catalysed by glucose-6-phosphate isomerase: pgi (KJY40_25790).
10) alpha-D-Glucose 6-phosphate <=> beta-D-Glucose 6-phosphate (R02739, EC 5.3.1.9). Catalysed by glucose-6-phosphate isomerase: pgi.

[Reaction sequence 2]
1) beta-D-Glucose 6-phosphate => D-Glucono-1,5-lactone 6-phosphate. Reaction R02736 (KJY40_14730, zwf), as in step 1 of reaction sequence 1.
2) D-Glucono-1,5-lactone 6-phosphate => 6-Phospho-D-gluconate. Reaction R02035 (pgl, KJY40_16845, KJY40_22185), as in step 2 of reaction sequence 1.
3) 6-Phospho-D-gluconate => 2-Dehydro-3-deoxy-6-phospho-D-gluconate. 6-Phospho-D-gluconate <=> 2-Dehydro-3-deoxy-6-phospho-D-gluconate + H2O (R02036, EC 4.2.1.12). Catalysed by phosphogluconate dehydratase: edd (KJY40_23475).
4) 2-Dehydro-3-deoxy-6-phospho-D-gluconate <=> D-Glyceraldehyde 3-phosphate + Pyruvate (R05605, EC 4.1.2.14). Catalysed by 2-dehydro-3-deoxyphosphogluconate aldolase / (4S)-4-hydroxy-2-oxoglutarate aldolase: KJY40_23405.

[Further reactions]
- D-Fructose 1,6-bisphosphate <=> D-Glyceraldehyde 3-phosphate. D-Fructose 1,6-bisphosphate <=> Glycerone phosphate + D-Glyceraldehyde 3-phosphate (R01068, EC 4.1.2.13). Catalysed by fructose-bisphosphate aldolase, class II: fba (KJY40_28250).
- D-Ribose 5-phosphate <=> 5-Phospho-alpha-D-ribose 1-diphosphate. ATP + D-Ribose 5-phosphate <=> AMP + 5-Phospho-alpha-D-ribose 1-diphosphate (R01049, EC 2.7.6.1). Catalysed by ribose-phosphate pyrophosphokinase: KJY40_25435.
- 2-Dehydro-3-deoxy-D-gluconate => 2-Dehydro-3-deoxy-6-phospho-D-gluconate. ATP + 2-Dehydro-3-deoxy-D-gluconate <=> ADP + 2-Dehydro-3-deoxy-6-phospho-D-gluconate (R01541, EC 2.7.1.45). Catalysed by 2-dehydro-3-deoxygluconokinase: KJY40_16125.
- 6-Phospho-D-gluconate => 6-Phospho-2-dehydro-D-gluconate. 6-Phospho-D-gluconate + NAD+ <=> 6-Phospho-2-dehydro-D-gluconate + NADH + H+ (R02032, EC 1.1.1.43). Catalysed by phosphogluconate 2-dehydrogenase: KJY40_15790.
- 6-Phospho-D-gluconate => 6-Phospho-2-dehydro-D-gluconate. 6-Phospho-D-gluconate + NADP+ <=> 6-Phospho-2-dehydro-D-gluconate + NADPH + H+ (R02034, EC 1.1.1.43). Catalysed by phosphogluconate 2-dehydrogenase: KJY40_15790.
- D-Glyceraldehyde 3-phosphate => 3-Phospho-D-glycerate. D-Glyceraldehyde 3-phosphate + NADP+ + H2O <=> 3-Phospho-D-glycerate + NADPH + H+ (R01058, EC 1.2.1.9). Catalysed by glyceraldehyde-3-phosphate dehydrogenase (NADP+): KJY40_14185, KJY40_22130.
- D-Fructose 1,6-bisphosphate => D-Fructose 6-phosphate. D-Fructose 1,6-bisphosphate + H2O <=> D-Fructose 6-phosphate + Orthophosphate (R00762, EC 3.1.3.11). Catalysed by fructose-1,6-bisphosphatase I: KJY40_02730.
- alpha-D-Glucose 6-phosphate <=> beta-D-Fructose 6-phosphate (R02740, EC 5.3.1.9). Catalysed by glucose-6-phosphate isomerase: pgi.
- D-Gluconic acid => 6-Phospho-D-gluconate. ATP + D-Gluconic acid <=> ADP + 6-Phospho-D-gluconate (R01737, EC 2.7.1.12). Catalysed by gluconokinase: KJY40_23285.
- D-Gluconic acid <=> 2-Keto-D-gluconic acid. D-Gluconic acid + NADP+ <=> 2-Keto-D-gluconic acid + NADPH + H+ (R01739, EC 1.1.1.215). Catalysed by glyoxylate/hydroxypyruvate/2-ketogluconate reductase: KJY40_05815.
- 2-Keto-D-gluconic acid => 6-Phospho-2-dehydro-D-gluconate. ATP + 2-Keto-D-gluconic acid <=> ADP + 6-Phospho-2-dehydro-D-gluconate (R02658, EC 2.7.1.13). Catalysed by dehydrogluconokinase: KJY40_15780.
- D-Gluconic acid => 2-Keto-D-gluconic acid. D-Gluconic acid + FAD <=> 2-Keto-D-gluconic acid + FADH2 (R01741, EC 1.1.99.3). Catalysed by gluconate 2-dehydrogenase alpha chain: KJY40_01395; gluconate 2-dehydrogenase gamma chain: KJY40_01400; gluconate 2-dehydrogenase (acceptor) , cytochrome c subunit: KJY40_01390.
- D-Glycerate => 2-Phospho-D-glycerate. D-Glycerate + ATP <=> 2-Phospho-D-glycerate + ADP (R08572, EC 2.7.1.165). Catalysed by glycerate 2-kinase: KJY40_09305.
- D-Glucono-1,5-lactone => D-Gluconic acid. D-Glucono-1,5-lactone + H2O <=> D-Gluconic acid (R01519, EC 3.1.1.17). Catalysed by gluconolactonase: KJY40_15430.
- D-Ribose <=> D-Ribose 5-phosphate. ATP + D-Ribose <=> ADP + D-Ribose 5-phosphate (R01051, EC 2.7.1.15). Catalysed by ribokinase: rbsK (KJY40_11035).
- alpha-D-Ribose 1-phosphate <=> D-Ribose 5-phosphate (R01057, EC 5.4.2.2). Catalysed by phosphoglucomutase: pgm (KJY40_15070); phosphomannomutase / phosphoglucomutase: KJY40_00120.
- beta-D-Glucose <=> D-Glucono-1,5-lactone. beta-D-Glucose + NAD+ <=> D-Glucono-1,5-lactone + NADH + H+ (R01520, EC 1.1.1.47). Catalysed by glucose 1-dehydrogenase: KJY40_10560.
- beta-D-Glucose <=> D-Glucono-1,5-lactone. beta-D-Glucose + NADP+ <=> D-Glucono-1,5-lactone + NADPH + H+ (R01521, EC 1.1.1.47). Catalysed by glucose 1-dehydrogenase: KJY40_10560.
- 2-Amino-2-deoxy-D-gluconate => 2-Dehydro-3-deoxy-D-gluconate. 2-Amino-2-deoxy-D-gluconate <=> 2-Dehydro-3-deoxy-D-gluconate + Ammonia (R01544, EC 4.3.1.9). Catalysed by glucosaminate ammonia-lyase: trxB (KJY40_05585).
- Deoxyribose <=> 2-Deoxy-D-ribose 5-phosphate. 2-Deoxy-D-ribose 5-phosphate + ADP <=> Deoxyribose + ATP (R02750, EC 2.7.1.15). Catalysed by ribokinase: rbsK.
- D-Glucose => D-Glucono-1,5-lactone. D-Glucose + Ubiquinone <=> D-Glucono-1,5-lactone + Ubiquinol (R06620, EC 1.1.5.2). Catalysed by quinoprotein glucose dehydrogenase: KJY40_24515.
- D-Ribose 1,5-bisphosphate => 5-Phospho-alpha-D-ribose 1-diphosphate. D-Ribose 1,5-bisphosphate + ATP <=> 5-Phospho-alpha-D-ribose 1-diphosphate + ADP (R06836, EC 2.7.4.23). Catalysed by ribose 1,5-bisphosphokinase: phnN (KJY40_22940).

This pathway is Pentose phosphate pathway - Pseudomonas fitomaticsae.
KEGG pathway pfit00030
Class: Metabolism > Carbohydrate metabolism

[Modules complete in this genome]
- Pentose phosphate pathway (Pentose phosphate cycle) (M00004)
- PRPP biosynthesis, ribose-5P => PRPP (M00005)
- Pentose phosphate pathway, oxidative phase, glucose-6P => ribulose-5P (M00006)
- Pentose phosphate pathway, non-oxidative phase, fructose-6P => ribose-5P (M00007)
- Entner-Doudoroff pathway, glucose-6P => glyceraldehyde-3P + pyruvate (M00008)
